Organism: Devosia geojensis. Proteins placed by automatic annotation (unreviewed entries).

Sub-pathway: UMP from uracil
Step 1 of 1: uracil phosphoribosyltransferase (EC 2.4.2.9). Genes: upp (VE25_03520, A0A0F5FWA9)
  UMP + diphosphate = 5-phospho-alpha-D-ribose 1-diphosphate + uracil [RHEA:13017]

Pathway: UMP biosynthesis via salvage pathway (pyrimidine metabolism) in Devosia geojensis.
